Pathway: Degradation of flavonoids - Nocardioides euryhalodurans
KEGG pathway noy00946
Organism: Nocardioides euryhalodurans (Prokaryotes > Bacteria > Actinomycetota > Nocardioides)
Projected from a reference pathway through KEGG orthologs, so not all of it need apply to this organism.
Class: Metabolism > Biosynthesis of other secondary metabolites

Reactions:
* Daidzin => Daidzein. Daidzin + H2O <=> Daidzein + beta-D-Glucose (R13051, EC 3.2.1.21). Catalysed by beta-glucosidase: EXE57_12655, EXE57_13925.
* Genistin => Genistein. Genistin + H2O <=> Genistein + beta-D-Glucose (R13052, EC 3.2.1.21). Catalysed by beta-glucosidase: EXE57_12655, EXE57_13925.
* Isoquercitrin => Quercetin. Isoquercitrin + H2O <=> Quercetin + beta-D-Glucose (R13065, EC 3.2.1.21). Catalysed by beta-glucosidase: EXE57_12655, EXE57_13925.
* Naringenin 7-O-beta-D-glucoside => Naringenin. Naringenin 7-O-beta-D-glucoside + H2O <=> Naringenin + beta-D-Glucose (R13081, EC 3.2.1.21). Catalysed by beta-glucosidase: EXE57_12655, EXE57_13925.
